Protoporphyrin-IX biosynthesis in Thermomonas hydrothermalis

Class: Porphyrin-containing compound metabolism. Proteins placed by automatic annotation (unreviewed entries).

Sub-pathway: 5-aminolevulinate from L-glutamyl-tRNA(Glu)
Step 1 of 2: glutamyl-tRNA reductase (EC 1.2.1.70). Genes: hemA (SAMN02745204_00011, A0A1M4S4C9)
  (S)-4-amino-5-oxopentanoate + tRNA(Glu) + NADP(+) = L-glutamyl-tRNA(Glu) + NADPH + H(+) [RHEA:12344]
Step 2 of 2: glutamate-1-semialdehyde 2,1-aminomutase (EC 5.4.3.8). Genes: hemL (SAMN02745204_02180, A0A1M5ADK8)
  (S)-4-amino-5-oxopentanoate = 5-aminolevulinate [RHEA:14265]

Sub-pathway: coproporphyrinogen-III from 5-aminolevulinate
Step 1 of 4: porphobilinogen synthase (EC 4.2.1.24). Genes: SAMN02745204_00465 (A0A1M4TLE1)
  2 5-aminolevulinate = porphobilinogen + 2 H2O + H(+) [RHEA:24064]
Step 2 of 4: hydroxymethylbilane synthase (EC 2.5.1.61). Genes: hemC (SAMN02745204_01921, A0A1M4ZDR4)
  4 porphobilinogen + H2O = hydroxymethylbilane + 4 NH4(+) [RHEA:13185]
Step 3 of 4: uroporphyrinogen-III synthase (EC 4.2.1.75). Genes: SAMN02745204_01705 (A0A1M4YJV3)
  hydroxymethylbilane = uroporphyrinogen III + H2O [RHEA:18965]
Step 4 of 4: uroporphyrinogen decarboxylase (EC 4.1.1.37). Genes: hemE (SAMN02745204_02015, A0A1M4ZSV0)
  uroporphyrinogen III + 4 H(+) = coproporphyrinogen III + 4 CO2 [RHEA:19865]

Sub-pathway: protoporphyrinogen-IX from coproporphyrinogen-III (AdoMet route)
Step 1 of 1: coproporphyrinogen dehydrogenase (EC 1.3.98.3). Genes: SAMN02745204_01433 (A0A1M4XHM7)
  coproporphyrinogen III + 2 S-adenosyl-L-methionine = protoporphyrinogen IX + 2 5'-deoxyadenosine + 2 L-methionine + 2 CO2 [RHEA:15425]

Sub-pathway: protoporphyrinogen-IX from coproporphyrinogen-III (O2 route)
Step 1 of 1: coproporphyrinogen oxidase (EC 1.3.3.3). Genes: hemF (SAMN02745204_01703, A0A1M4YJZ3)
  coproporphyrinogen III + O2 + 2 H(+) = protoporphyrinogen IX + 2 CO2 + 2 H2O [RHEA:18257]

Sub-pathway: protoporphyrin-IX from protoporphyrinogen-IX
Step 1 of 1. Genes: SAMN02745204_00091 (A0A1M4S6M2)
  protoporphyrinogen IX + 3 A = protoporphyrin IX + 3 AH2 [RHEA:62000]
